2740516.4 (emmamglass/ProbioticsAndWomensHealth): beta-Alanine metabolism
Organism: Pseudomonas ceruminis
9 reactions and 32 genes.
The model file names no subsystems; reactions are grouped by the subsystem or pathway that their identifiers have in BiGG, VMH, KEGG or MetaCyc, so a group may be only a fragment of its pathway.
Gene identifiers with a prefix, such as pput:L483_31450, appear to be sequence matches in KEGG and can belong to other species.

- 3-Aminopropanal + H2O + NAD ⇌ NADH + 2 H+ + beta-Alanine in the cytosol. 3-aminopropanal:NAD+ oxidoreductase (EC 1.2.1.-, 1.2.1.19, 1.2.1.3), encoded by pput:L483_31450 or pff:PFLUOLIPICF726225 or rfr:Rfer_1025 or cnc:CNE_BB1p05400 or sld:T261_0279 or bxe:Bxe_A0172.
- 2-Oxoglutarate + beta-Alanine ⇌ 3-Oxopropanoate + L-Glutamate in the cytosol. 3-Aminopropanoate:2-oxoglutarate aminotransferase (EC 2.6.1.19, 2.6.1.55), encoded by pfv:Psefu_1098 or ppw:PputW619_3382.
- NAD + CoA + 3-Oxopropanoate ⇌ NADH + CO2 + Acetyl-CoA in the cytosol. 3-Oxopropanoate:NAD+ oxidoreductase (decarboxylating, (EC 1.2.1.18, 1.2.1.27), encoded by pmos:O165_027255 or ppud:DW66_0614.
- NADP + CoA + 3-Oxopropanoate ⇌ NADPH + CO2 + Acetyl-CoA in the cytosol. 3-Oxopropanoate:NADP+ oxidoreductase (decarboxylating, (EC 1.2.1.18), encoded by pmos:O165_027255 or ppud:DW66_0614.
- L-Alanine + 3-Oxopropanoate ⇌ Pyruvate + beta-Alanine in the cytosol. Beta-Alanine--Pyruvate Aminotransferase (EC 2.6.1.18), encoded by ppw:PputW619_4567 or pff:PFLUOLIPICF726230.
- ATP + beta-Alanine + Pantoate → PPi + AMP + 2 H+ + PAN in the cytosol. Pantoate:Beta-Alanine Ligase (Amp-Forming) (EC 6.3.2.1), encoded by ppw:PputW619_0733.
- 3-Hydroxypropanoyl-CoA ⇌ H2O + Acrylyl-CoA in the cytosol. 3-Hydroxypropionyl-CoA hydro-lyase (EC 4.2.1.116, 4.2.1.17), encoded by nao:Y958_07130 or psv:PVLB_12595 or ppw:PputW619_1454 or dex:HWD60_13890 or orn:DV701_13430 or ppu:PP_2217 or ppw:PputW619_1841 or ppw:PputW619_1652.
- FADH2 + Acrylyl-CoA → FAD + Propionyl-CoA in the cytosol. Propanoyl-Coa:(Acceptor) 2,3-Oxidoreductase (EC 1.3.99.3), encoded by bme:BMEII0495 or fre:Franean1_4497 or ppw:PputW619_3063 or nbr:O3I_000075 or bmf:BAB2_0442 or ppw:PputW619_3046 or sphd:HY78_17745 or rpb:RPB_4606 or rhq:IM25_17325 or boz:DBV39_08730.
- H+ + Malonyl-CoA → CO2 + Acetyl-CoA in the cytosol. Malonyl-CoA Decarboxylase (EC 4.1.1.9), encoded by sme:SMa0151.

Genes: bme:BMEII0495, fre:Franean1_4497, ppw:PputW619_3063, nbr:O3I_000075, bmf:BAB2_0442, ppw:PputW619_3046, sphd:HY78_17745, rpb:RPB_4606, rhq:IM25_17325, boz:DBV39_08730, pfv:Psefu_1098, ppw:PputW619_3382, pput:L483_31450, pff:PFLUOLIPICF726225, rfr:Rfer_1025, cnc:CNE_BB1p05400, sld:T261_0279, bxe:Bxe_A0172, nao:Y958_07130, psv:PVLB_12595, ppw:PputW619_1454, dex:HWD60_13890, orn:DV701_13430, ppu:PP_2217, ppw:PputW619_1841, ppw:PputW619_1652, pmos:O165_027255, ppud:DW66_0614, ppw:PputW619_4567, pff:PFLUOLIPICF726230, ppw:PputW619_0733, sme:SMa0151